Tetrahydrofolate biosynthesis in Onchocerca ochengi

Class: Cofactor biosynthesis. Proteins placed by automatic annotation (unreviewed entries).

Sub-pathway: 5,6,7,8-tetrahydrofolate from 7,8-dihydrofolate
Step 1 of 1: dihydrofolate reductase (EC 1.5.1.3). Genes: NOO_LOCUS5198 (A0A182EAW9)
  (6S)-5,6,7,8-tetrahydrofolate + NADP(+) = 7,8-dihydrofolate + NADPH + H(+) [RHEA:15009]

Not placed at a step:
Other members. Genes: NOO_LOCUS12987 (A0A182EXT3)
